Target: Med21
Organism: Rattus norvegicus (translated from human by orthology)
Identifier: A0A8I5ZZK3

Regulation collected from pathway and interaction resources:
- A0A8I5ZYM4 acts on Med21 [HINT, HPRD, PhosphoPoint; PMID 26496610, 29568061, 32707033, 33961781, 35271311, 9710619]
- Cdk9 (Cyclin-dependent kinase 9) acts on Med21 [HPRD, PhosphoPoint; PMID 11278802, 9872325]
- Binding partners, no direction known: A0A8I6AAL9 [HuRI, IntAct; PMID 25416956, 32296183]; A6HDR5 [HINT, IntAct; PMID 24882805, 33707221, 33902107, 33958484, 33961781, 35271311, 36201575]; A6J9I8 [HINT, SPIKE; PMID 15175163, 15989967, 33961781, 35271311, 17145710]; A6JV08 [HINT, SPIKE; PMID 14576168, 15175163, 24882805, 33707221, 33902107, 33958484, 33961781, 35271311, 36201575, 17145710]; A6KIJ0 [HINT, SPIKE; PMID 33961781, 35271311, 17145710]; A6KNQ6 [HuRI, IntAct; PMID 25416956, 32296183]; D3ZGG0 [HPRD, InnateDB; PMID 15249124]; Mageb1 [HuRI, IntAct; PMID 25416956, 32296183]; Mageb1l1 [HuRI, IntAct; PMID 25416956, 32296183]; Med1 [HINT, IntAct; PMID 24882805, 33961781, 35271311]; Med14 [HINT, SPIKE; PMID 33707221, 33902107, 33958484, 33961781, 35271311, 36201575, 17145710]; Med26 [HINT, SPIKE; PMID 15175163, 21729782, 24882805, 33958484, 33961781, 35271311, 36201575, 17145710]; Med4 [HINT, IntAct; PMID 24882805, 25281560, 33707221, 33902107, 33958484, 33961781, 35271311, 36201575]; Med9 [HINT, IntAct, SPIKE; PMID 14638676, 15175163, 24882805, 33707221, 33902107, 33958484, 33961781, 35271311, 36201575, 17145710]; Thra [HPRD, Lit-BM-17, SPIKE; PMID 15249124, 10198638, 16189514]